Aromatic Compound degradation in Pseudophaeobacter leonis 306
Subsystem of EMBL GEMs Pseudophaeobacter leonis 306, a genome-scale metabolic model of Pseudophaeobacter leonis 306. It holds 7 reactions and 2 genes.
The model file names no subsystems; reactions are grouped by the subsystem or pathway that their identifiers have in BiGG, VMH, KEGG or MetaCyc, so a group may be only a fragment of its pathway.

reaction | equation | compartment | EC | gene rule | PMID
3HOPCD: 3-hydroxypimeloyl-CoA dehydrogenase | Nicotinamide adenine dinucleotide + 3-Hydroxypimelyl-CoA <=> H+ + Nicotinamide adenine dinucleotide - reduced + 3-Oxopimeloyl-CoA | cytosol | 1.1.1.35 | WP_083095992.1 | -
OGCOAAT: Oxopimelylcoa:glutarylcoa acyltransferase | Coenzyme A + 3-Oxopimeloyl-CoA <=> Acetyl-CoA + 5 H+ + Glutaryl-CoA | cytosol | 2.3.1.16 | WP_083097080.1 | -
BSCT: Benzoylsuccinyl-CoA thiolase | Coenzyme A + 4 H+ + O-Succinylbenzoyl-CoA <=> Succinyl-CoA + Benzoyl-CoA | cytosol | - | - | -
BCR6pp: BenzoylCoA reductase (Ech associated, periplasm) 6 protons | 6 H+ [periplasm] + Benzoyl-CoA [cytosol] + Ferredoxin (reduced form 4:2) [cytosol] <=> 4 H+ [cytosol] + Cyclohexa-1,5-dienecarbonyl-CoA [cytosol] + Ferredoxin (oxidized form 4:2) [cytosol] | several | - | - | -
CHDCCH: Cyclohexa-1,5-dienecarbonyl-CoA hydro-lyase | H2O + Cyclohexa-1,5-dienecarbonyl-CoA <=> 6-Hydroxycyclohex-1-ene-1-carboxyl-CoA | cytosol | 4.2.1.100 | - | -
HOCCD: 6-hydroxycyclohex-1-ene-1-carbonyl CoA dehydrogenase | Nicotinamide adenine dinucleotide + 6-Hydroxycyclohex-1-ene-1-carboxyl-CoA <=> 5 H+ + Nicotinamide adenine dinucleotide - reduced + 6-oxocyclohex-1-ene-1-carboxyl-CoA | cytosol | 1.1.1.368 | - | -
OCHCCH: 6-oxo-cyclohex-1-ene-carbonyl-CoA hydrolase | 3-Hydroxypimelyl-CoA => 4 H+ + 2 H2O + 6-oxocyclohex-1-ene-1-carboxyl-CoA | cytosol | 3.7.1.21 | - | -